Glyoxylate cycle in Allopontixanthobacter sediminis

Class: Carbohydrate metabolism. Proteins placed by automatic annotation (unreviewed entries).

Sub-pathway: (S)-malate from isocitrate
Step 2 of 2: malate synthase (EC 2.3.3.9). Genes: glcB (GRI65_01595, A0A845AY20)
  glyoxylate + acetyl-CoA + H2O = (S)-malate + CoA + H(+) [RHEA:18181]
